Type IVB secretion/DNA transfer system in Alkalicella caledoniensis LB2

Genome GCF_014467015.1 (Clostridia); 1 of 7 orthologous groups present.

- DotG, Type IVB secretion/DNA transfer system protein DotG/IcmE, contains pentapeptide repeats (COG1357): HYG86_RS05500 (WP_213167922.1, 289 aa), HYG86_RS07675 (WP_213168563.1, 215 aa)
Not found in this genome: DotC (COG6034), DotD (COG6035), DotE (COG6036), DotF (COG6037), DotH (COG6038), DotN (COG6039)
